AGORA2 Yokenella regensburgei ATCC 43003: Purine catabolism
Organism: Yokenella regensburgei ATCC 43003
13 reactions and 17 genes.

1. 5aizc decarboxylase, EC 4.1.1.21
   5-amino-1-(5-phospho-D-ribosyl)imidazole-4-carboxylate + H+ → 5-amino-1-(5-phospho-D-ribosyl)imidazole + CO2  (cytosol)
   Genes: (g.23117.CDS.1959 and g.23117.CDS.2364) or g.23117.CDS.2364 or g.23117.CDS.1959
   MetaNetX MNXR81638

2. Adenosine Deaminase, EC 3.5.4.4
   Adenosine + H2O + H+ → Inosine + Ammonium  (cytosol)
   Genes: g.23117.CDS.3749
   Rhea 24411; KEGG R01560; MetaNetX MNXR95432

3. Purine-Nucleoside Phosphorylase (Inosine), EC 2.4.2.1, 2.4.2.15
   Inosine + phosphate ⇌ Hypoxanthine + alpha-D-Ribose 1-phosphate  (cytosol)
   Genes: g.23117.CDS.858 or g.23117.CDS.1877
   Rhea 27649; KEGG R01863; MetaNetX MNXR103347

4. Purine-Nucleoside Phosphorylase (Deoxyinosine), EC 2.4.2.1, 2.4.2.4
   Deoxyinosine + phosphate ⇌ 2-Deoxy-D-ribose 1-phosphate + Hypoxanthine  (cytosol)
   Genes: g.23117.CDS.858 or g.23117.CDS.1877
   Rhea 27753; KEGG R02748; MetaNetX MNXR103348

5. Purine-Nucleoside Phosphorylase (Deoxyadenosine), EC 2.4.2.1
   2-deoxyadenosine + phosphate ⇌ 2-Deoxy-D-ribose 1-phosphate + Adenine  (cytosol)
   Genes: g.23117.CDS.858 or g.23117.CDS.1877
   Rhea 27745; KEGG R02557; MetaNetX MNXR103344

6. Purine-Nucleoside Phosphorylase (Deoxyguanosine), EC 2.4.2.1, 2.4.2.4
   Deoxyguanosine + phosphate ⇌ 2-Deoxy-D-ribose 1-phosphate + Guanine  (cytosol)
   Genes: g.23117.CDS.858 or g.23117.CDS.1877
   Rhea 27741; KEGG R01969; MetaNetX MNXR103346

7. Guanine Deaminase, EC 3.5.4.3
   Guanine + H2O + H+ → Ammonium + Xanthine  (cytosol)
   Genes: g.23117.CDS.354 or g.23117.CDS.3749
   Rhea 14668; KEGG R01676; MetaNetX MNXR100464

8. xanthine phosphoribosyltransferase, EC 2.4.2.22, 2.4.2.8
   5-Phospho-alpha-D-ribose 1-diphosphate + Xanthine → Diphosphate + Xanthosine 5-phosphate  (cytosol)
   Genes: (g.23117.CDS.467 or g.23117.CDS.4285) or g.23117.CDS.2475
   KEGG R02142; MetaNetX MNXR105243

9. Xanthine:NAD+ Oxidoreductase, EC 1.17.1.4
   H2O + NAD+ + Xanthine → H+ + NADH + Urate  (cytosol)
   Genes: g.23117.CDS.556 and (g.23117.CDS.649 or g.23117.CDS.2243) and (g.23117.CDS.454 or g.23117.CDS.2337)
   MetaNetX MNXR5348

10. Purine-Nucleoside Phosphorylase (Guanosine), EC 2.4.2.1, 2.4.2.15
   Guanosine + phosphate ⇌ Guanine + alpha-D-Ribose 1-phosphate  (cytosol)
   Genes: g.23117.CDS.858 or g.23117.CDS.1877
   Rhea 13236; KEGG R02147; MetaNetX MNXR103345

11. adenosine hydrolase, EC 3.2.2.8
   Adenosine + H2O → Adenine + D-ribose  (cytosol)
   Genes: g.23117.CDS.122
   MetaNetX MNXR68287

12. 5-Nucleotidase (IMP), EC 3.1.3.5, 3.1.3.99
   H2O + IMP → Inosine + phosphate  (cytosol)
   Genes: g.23117.CDS.2450
   Rhea 27721; KEGG R01126; MetaNetX MNXR102030

13. Ureidoglycine aminohydrolase, EC 3.5.3.26
   H2O + Ureidoglycine ⇌ Ammonium + (-)-Ureidoglycolate  (cytosol)
   Genes: g.23117.CDS.2409
   MetaNetX MNXR84385